Pathway: Taurine and hypotaurine metabolism - Bacteroides zhangwenhongii
KEGG pathway bza00430
Organism: Bacteroides zhangwenhongii (Prokaryotes > Bacteria > Bacteroidota > Bacteroides)
Genes are placed on KEGG's reference pathway by orthology. The organism may not use every step.
Only part of this genome's gene assignments is listed here.
Class: Metabolism > Metabolism of other amino acids

Reactions:
- Acetyl-CoA <=> Acetyl phosphate. Acetyl-CoA + Orthophosphate <=> CoA + Acetyl phosphate (R00230, EC 2.3.1.8). Catalysed by phosphate acetyltransferase: pta (ACNOHN_02160).

Modules complete in this genome:
- Phosphate acetyltransferase-acetate kinase pathway, acetyl-CoA => acetate (M00579)
